phaeogem Chordaria linearis: UMP biosynthesis II
Organism: Chordaria linearis
5 reactions and 7 genes.

1. Carbon-dioxide:L-glutamine amido-ligase (ADP-forming,
   2 ATP + L-glutamine + hydrogencarbonate + H2O -> L-glutamate + carbamoyl phosphate + 2 ADP + phosphate + 2 H+  (cytosol)
   Genes: (C_linearis_contig24_6071_1) or (C_linearis_contig2_4762_1) or (C_linearis_contig7_14622_1) or (C_linearis_contig34_8858_1) or (C_linearis_contig67_14033_1)

2. Carbamoyl-phosphate:L-aspartate carbamoyltransferase
   L-aspartate + carbamoyl phosphate <-> H+ + N-carbamoyl-L-aspartate + phosphate  (cytosol)
   Genes: (C_linearis_contig24_6071_1) or (C_linearis_contig7_14622_1) or (C_linearis_contig67_14033_1)

3. (S)-Dihydroorotate amidohydrolase
   (S)-dihydroorotate + H2O <-> H+ + N-carbamoyl-L-aspartate  (cytosol)
   Genes: (C_linearis_contig67_14033_1) or (C_linearis_contig7_14622_1) or (C_linearis_contig9_16542_1) or (C_linearis_contig24_6071_1)

4. Orotidine-5'-phosphate:pyrophosphate phosphoribosyltransferase
   orotidine 5'-phosphate + diphosphate <-> 5-phospho-α-D-ribose 1-diphosphate + orotate  (cytosol)
   Genes: C_linearis_contig98_17129_1

5. Orotidine-5'-phosphate carboxy-lyase
   H+ + orotidine 5'-phosphate -> CO2 + UMP  (cytosol)
   Genes: C_linearis_contig98_17129_1

Genes: C_linearis_contig24_6071_1, C_linearis_contig7_14622_1, C_linearis_contig67_14033_1, C_linearis_contig2_4762_1, C_linearis_contig34_8858_1, C_linearis_contig9_16542_1, C_linearis_contig98_17129_1